Organism: Pyricularia grisea. Proteins placed by automatic annotation (unreviewed entries).

Other members. Genes: PgNI_00784 (A0A6P8BJC1)

Pathway: protein lipoylation via exogenous pathway (protein modification) in Pyricularia grisea.
